Organism: Cucumis sativus L.
Source: MapMan bin assignment (PLAZA 5.0)

Isoamylase (1):
CsaV3_3G047730

Pullulanase (1):
CsaV3_5G035900

MapMan bin: Carbohydrate metabolism > starch metabolism > degradation > hydrolysis and phosphorolysis > starch-debranching activities
Identifier: 3.2.3.3.2
Parent bin: Carbohydrate metabolism > starch metabolism > degradation > hydrolysis and phosphorolysis
Child terms with annotated genes: Carbohydrate metabolism > starch metabolism > degradation > hydrolysis and phosphorolysis > starch-debranching activities > isoamylase (ISA3) (1); Carbohydrate metabolism > starch metabolism > degradation > hydrolysis and phosphorolysis > starch-debranching activities > pullulanase (PU1) (1)
